Organism: Gallionella capsiferriformans ES-2. Proteins placed by automatic annotation (unreviewed entries).

Other members. Genes: lspA (Galf_2055, D9SHX1)

Pathway: lipoprotein biosynthesis (signal peptide cleavage) (protein modification) in Gallionella capsiferriformans ES-2.
